AMP biosynthesis via de novo pathway in Mycobacterium numidiamassiliense

Class: Purine metabolism. Proteins placed by automatic annotation (unreviewed entries).

Sub-pathway: AMP from IMP
Step 1 of 2: adenylosuccinate synthase (EC 6.3.4.4). Genes: purA (MNAB215_1143, A0A2U3P5C6)
  IMP + L-aspartate + GTP = N(6)-(1,2-dicarboxyethyl)-AMP + GDP + phosphate + 2 H(+) [RHEA:15753]
Step 2 of 2: adenylosuccinate lyase (EC 4.3.2.2). Genes: MNAB215_2500 (A0A2U3P961)
  N(6)-(1,2-dicarboxyethyl)-AMP = fumarate + AMP [RHEA:16853]
  (2S)-2-[5-amino-1-(5-phospho-beta-D-ribosyl)imidazole-4-carboxamido]succinate = 5-amino-1-(5-phospho-beta-D-ribosyl)imidazole-4-carboxamide + fumarate [RHEA:23920]
